Organism: Salix dunnii. Proteins placed by automatic annotation (unreviewed entries).

Sub-pathway: (S)-tetrahydrodipicolinate from L-aspartate
Step 1 of 4: aspartate kinase (EC 2.7.2.4). Genes: SADUNF_Sadunf14G0109900 (A0A835JLW3), SADUNF_Sadunf02G0187800 (A0A835N8S0)
  L-aspartate + ATP = 4-phospho-L-aspartate + ADP [RHEA:23776]
Step 1 of 4: aspartate kinase (EC 2.7.2.4); homoserine dehydrogenase (EC 1.1.1.3). Genes: SADUNF_Sadunf19G0076800 (A0A835J4D4)
  L-aspartate + ATP = 4-phospho-L-aspartate + ADP [RHEA:23776]
  L-homoserine + NADP(+) = L-aspartate 4-semialdehyde + NADPH + H(+) [RHEA:15761]
Step 2 of 4: aspartate-semialdehyde dehydrogenase (EC 1.2.1.11). Genes: SADUNF_Sadunf08G0111100 (A0A835JZI2)
  L-aspartate 4-semialdehyde + phosphate + NADP(+) = 4-phospho-L-aspartate + NADPH + H(+) [RHEA:24284]
Step 3 of 4: 4-hydroxy-tetrahydrodipicolinate synthase (EC 4.3.3.7). Genes: SADUNF_Sadunf14G0046600 (A0A835MM05), SADUNF_Sadunf02G0124900 (A0A835N7U5)
  L-aspartate 4-semialdehyde + pyruvate = (2S,4S)-4-hydroxy-2,3,4,5-tetrahydrodipicolinate + H2O + H(+) [RHEA:34171]

Sub-pathway: DL-2,6-diaminopimelate from LL-2,6-diaminopimelate
Step 1 of 1: diaminopimelate epimerase (EC 5.1.1.7). Genes: SADUNF_Sadunf16G0102900 (A0A835JBD9), SADUNF_Sadunf06G0080500 (A0A835K1I2)
  (2S,6S)-2,6-diaminopimelate = meso-2,6-diaminopimelate [RHEA:15393]

Not placed at a step:
Other members. Genes: SADUNF_Sadunf13G0078700 (A0A835JJP8)

Pathway: L-lysine biosynthesis via DAP pathway (amino-acid biosynthesis) in Salix dunnii.
